Pentose phosphate pathway in Flavobacterium cerinum

Class: Carbohydrate degradation. Proteins placed by automatic annotation (unreviewed entries).

Sub-pathway: D-glyceraldehyde 3-phosphate and beta-D-fructose 6-phosphate from D-ribose 5-phosphate and D-xylulose 5-phosphate (non-oxidative stage)
Step 2 of 3: transaldolase (EC 2.2.1.2). Genes: fsa (EPI11_13380, A0A3S3Q872)
  D-sedoheptulose 7-phosphate + D-glyceraldehyde 3-phosphate = D-erythrose 4-phosphate + beta-D-fructose 6-phosphate [RHEA:17053]
